(R)-mevalonate biosynthesis in Marmota monax

Class: Metabolic intermediate biosynthesis. Proteins placed by automatic annotation (unreviewed entries).

Sub-pathway: (R)-mevalonate from acetyl-CoA
Step 2 of 3: hydroxymethylglutaryl-CoA synthase (EC 2.3.3.10). Genes: MONAX_5E015328 (A0A5E4BGS0), MONAX_5E038652 (A0A5E4C8G8), MONAX_5E042153 (A0A5E4CB82), MONAX_5E028791 (A0A5E4CD88), MONAX_5E004836 (A0A5E4CE81), MONAX_5E036870 (A0A5E4CK73)
  acetoacetyl-CoA + acetyl-CoA + H2O = (3S)-3-hydroxy-3-methylglutaryl-CoA + CoA + H(+) [RHEA:10188]
Step 3 of 3: hydroxymethylglutaryl-CoA reductase (NADPH) (EC 1.1.1.34). Genes: MONAX_5E035950 (A0A5E4B8M4)
  (R)-mevalonate + 2 NADP(+) + CoA = (3S)-3-hydroxy-3-methylglutaryl-CoA + 2 NADPH + 2 H(+) [RHEA:15989]
